Organism: Pardalotus punctatus. Proteins placed by automatic annotation (unreviewed entries).

Member: protein xylosyltransferase (EC 2.4.2.26). Genes: Xylt1 (PARPUN_R10902, A0A7L3II56), Xylt2 (PARPUN_R02332, A0A7L3IUE8)
  L-seryl-[protein] + UDP-alpha-D-xylose = 3-O-(beta-D-xylosyl)-L-seryl-[protein] + UDP + H(+) [RHEA:50192]

Pathway: chondroitin sulfate biosynthesis (glycan metabolism) in Pardalotus punctatus.
